Organism: Solanum tuberosum
Source: MapMan bin assignment (PLAZA 5.0)

Genes assigned to this bin (8):
PGSC0003DMG400024578, LOC102590336, LOC102579353, LOC102588738, LOC102602758, LOC102599826, LOC102601166, LOC102583233

MapMan bin: Phytohormone action > cytokinin > perception and signal transduction > A-type ARR response negative regulator
Identifier: 11.4.2.5
Parent bin: Phytohormone action > cytokinin > perception and signal transduction
